AGORA2 Citrobacter rodentium ICC168: Valine, leucine, and isoleucine metabolism
Organism: Citrobacter rodentium ICC168
28 reactions and 24 genes.

1. (R)-2,3-Dihydroxy-3-methylpentanoate:NADP+ oxidoreductase, EC 1.1.1.86
   (R)-2,3-Dihydroxy-3-methylpentanoate + NADP+ ⇌ (R)-3-Hydroxy-3-methyl-2-oxopentanoate + H+ + NADPH  (cytosol)
   Genes: ROD_RS19680

2. (S)-2-Aceto-2-hydroxybutanoate isomerase, EC 1.1.1.86, 5.4.99.3
   (S)-2-Aceto-2-hydroxybutanoate ⇌ (R)-3-Hydroxy-3-methyl-2-oxopentanoate  (cytosol)
   Genes: ROD_RS19680

3. acyl-CoA dehydrogenase (Isobutiryl-CoA), EC 1.3.8.1
   2 isobutyryl-CoA(4-) + O2 → 2 2-Methylprop-2-enoyl-CoA + 2 H2O  (cytosol)
   Genes: ROD_RS01165

4. dihydroxy-acid dehydratase (2,3-dihydroxy-3-methylbutanoate), EC 4.2.1.9
   (R)-2,3-Dihydroxy-3-methylbutanoate → 3-methyl-2-oxobutanoate + H2O  (cytosol)
   Genes: ROD_RS19695

5. 3-methyl-2-oxobutanoate synthase, EC 2.3.3.13, 4.1.3.12
   3-Carboxy-3-hydroxy-4-methylpentanoate + CoA + H+ ⇌ 3-methyl-2-oxobutanoate + Acetyl-CoA + H2O  (cytosol)
   Genes: ROD_RS00415

6. Valine Transaminase, EC 2.6.1.42, 2.6.1.6
   2-Oxoglutarate + L-valine ⇌ 3-methyl-2-oxobutanoate + L-glutamate  (cytosol)
   Genes: ROD_RS19700

7. Valine-pyruvate aminotransferase, reversible, EC 2.6.1.66
   Pyruvate + L-valine ⇌ 3-methyl-2-oxobutanoate + L-alanine  (cytosol)
   Genes: ROD_RS20870

8. Isoleucine Transaminase, EC 2.6.1.42
   2-Oxoglutarate + L-isoleucine ⇌ 3-methyl-2-oxopentanoate + L-glutamate  (cytosol)
   Genes: ROD_RS19700

9. 2-oxoisovalerate dehydrogenase (acylating; 3-methyl-2-oxopentanoate), EC 1.2.1.25
   3-methyl-2-oxopentanoate + CoA + NAD+ → 2-methylbutanoyl-CoA(4-) + CO2 + NADH  (cytosol)

10. (S)-2-methylbutanoyl-CoA:oxygen 2,3-oxidoreductase, EC 1.3.8.1
   2 2-methylbutanoyl-CoA(4-) + O2 → 2 2-methylcrotonoyl-CoA(4-) + 2 H2O  (cytosol)
   Genes: ROD_RS01165

11. Leucine Transaminase, EC 2.6.1.42, 2.6.1.6, 2.6.1.67
   2-Oxoglutarate + L-leucine ⇌ 4-methyl-2-oxopentanoate + L-glutamate  (cytosol)
   Genes: ROD_RS19700

12. 2-oxoisovalerate dehydrogenase (acylating; 4-methyl-2-oxopentaoate), EC 1.2.1.25
   4-methyl-2-oxopentanoate + CoA + NAD+ ⇌ CO2 + Isovaleryl-CoA + NADH  (cytosol)

13. Dihydroxy-acid dehydratase (2,3-dihydroxy-3-methylpentanoate), EC 4.2.1.9
   (R)-2,3-Dihydroxy-3-methylpentanoate → 3-methyl-2-oxopentanoate + H2O  (cytosol)
   Genes: ROD_RS19695

14. 3 hydroxyisobutyrate dehydrogenase, EC 1.1.1.31
   3-hydroxy-2-methylpropanoate + NAD+ → 2-methyl-3-oxopropanoate + H+ + NADH  (cytosol)
   Genes: ROD_RS13550 or ROD_RS19350

15. 3-isopropylmalate dehydrogenase (EC 1.1.1.85)
   3-Carboxy-2-hydroxy-4-methylpentanoate + NAD+ ⇌ 3-Carboxy-4-methyl-2-oxopentanoate + H+ + NADH  (cytosol)
   Genes: ROD_RS00410 or ROD_RS06205

16. 2-Oxo-4-methyl-3-carboxypentanoate decarboxylation, EC 1.1.1.85
   3-Carboxy-4-methyl-2-oxopentanoate + H+ → 4-methyl-2-oxopentanoate + CO2  (cytosol)

17. 3-isopropylmalate dehydratase, EC 4.2.1.33
   3-Carboxy-2-hydroxy-4-methylpentanoate ⇌ 2-Isopropylmaleate + H2O  (cytosol)
   Genes: ROD_RS00400 or ROD_RS00405 or (ROD_RS00400 and ROD_RS00405)

18. 2-isopropylmalate hydratase, EC 4.2.1.33
   2-Isopropylmaleate + H2O ⇌ 3-Carboxy-3-hydroxy-4-methylpentanoate  (cytosol)
   Genes: ROD_RS00400 or ROD_RS00405 or (ROD_RS00400 and ROD_RS00405)

19. ketol-acid reductoisomerase (2,3-dihydroxy-3-methylbutanoate), EC 1.1.1.86
   (R)-2,3-Dihydroxy-3-methylbutanoate + NADP+ ⇌ (S)-2-Acetolactate + H+ + NADPH  (cytosol)
   Genes: ROD_RS19680

20. 2-Acetolactate pyruvate-lyase (carboxylating), EC 2.2.1.6
   (S)-2-Acetolactate + Thiamine diphosphate ⇌ Hydroxy ethyl Thiamin diphosphate + Pyruvate  (cytosol)
   Genes: (ROD_RS20155 or ROD_RS19705 or ROD_RS00435) and (ROD_RS20150 or ROD_RS19710 or ROD_RS00430)

21. (S)-2-Aceto-2-hydroxybutanoate pyruvate-lyase (carboxylating), EC 2.2.1.6
   2-Oxobutanoate + Hydroxy ethyl Thiamin diphosphate ⇌ (S)-2-Aceto-2-hydroxybutanoate + Thiamine diphosphate  (cytosol)
   Genes: (ROD_RS00435 or ROD_RS20155 or ROD_RS19705) and (ROD_RS00430 or ROD_RS19710 or ROD_RS20150)

22. pyruvatethiamin diphosphate acetaldehydetransferase, EC 2.2.1.6
   H+ + Pyruvate + Thiamine diphosphate → CO2 + Hydroxy ethyl Thiamin diphosphate  (cytosol)
   Genes: ROD_RS13850 or ((ROD_RS00435 or ROD_RS20155 or ROD_RS19705) and (ROD_RS00430 or ROD_RS19710 or ROD_RS20150)) or ROD_RS00610

23. Lipoamide synthase, EC 1.2.4.1
   S-Acetyldihydrolipoamide + Thiamine diphosphate → Hydroxy ethyl Thiamin diphosphate + lipoamide  (cytosol)
   Genes: ROD_RS00610

24. (S)-2-Acetolactate isomerase, EC 5.4.99.3, 1.1.1.86
   (S)-2-Acetolactate ⇌ 2-Oxo-3-hydroxyisovalerate  (cytosol)
   Genes: ROD_RS19680

25. ketol-acid reductoisomerase (2,3-dihydroxy-3-methylbutanoate), EC 1.1.1.86
   (R)-2,3-Dihydroxy-3-methylbutanoate + NADP+ ⇌ 2-Oxo-3-hydroxyisovalerate + H+ + NADPH  (cytosol)
   Genes: ROD_RS19680

26. 2-Methylacetyl-CoA thiolase, EC 2.3.1.16
   2-methylacetoacetyl-CoA(4-) + CoA → Acetyl-CoA + Propanoyl-CoA  (cytosol)
   Genes: ROD_RS19355 or ROD_RS13555

27. methylmalonate-semialdehyde dehydrogenase (propanol), EC 1.2.1.27
   CoA + NAD+ + Propanal → H+ + NADH + Propanoyl-CoA  (cytosol)
   Genes: ROD_RS10590

28. 3-oxoacid CoA-transferase (Succinyl-CoA: acetoacetate), EC 2.8.3.5
   Acetoacetate + Succinyl-CoA → Acetoacetyl-CoA + Succinate  (cytosol)
   Genes: ROD_RS07715

Genes: ROD_RS19680, ROD_RS00415, ROD_RS00435, ROD_RS20155, ROD_RS19705, ROD_RS00430, ROD_RS19710, ROD_RS20150, ROD_RS13850, ROD_RS00610, ROD_RS01165, ROD_RS19695, ROD_RS13550, ROD_RS19350, ROD_RS19700, ROD_RS00410, ROD_RS06205, ROD_RS00400, ROD_RS00405, ROD_RS19355, ROD_RS13555, ROD_RS10590, ROD_RS07715, ROD_RS20870